DNA damage response > DNA damage sensing and signalling > DNA damage checkpoint activation > 9-1-1 complex recruiting factor (RAD17)
Medicago truncatula, MapMan bin assignment (PLAZA 5.0)

Identifier: 14.1.3.3
Parent bin: DNA damage response > DNA damage sensing and signalling > DNA damage checkpoint activation

Genes assigned to this bin (1):
- Medtr8g075250
